Clusters of the STRING functional association network
Organism: Eucalyptus grandis

Glycosyl transferase family 2, and Cupin 2, conserved barrel: EUGRSUZ_J01212, EUGRSUZ_I02282, EUGRSUZ_G02715, EUGRSUZ_F00101, EUGRSUZ_F02219, EUGRSUZ_F02389, EUGRSUZ_F04010, EUGRSUZ_D01140, EUGRSUZ_C02007, EUGRSUZ_B03603
Glycosyl transferase family 2, and Cupin 2, conserved barrel: EUGRSUZ_F02219, EUGRSUZ_F02389, EUGRSUZ_F04010, EUGRSUZ_D01140, EUGRSUZ_C02007
Histone ubiquitination: EUGRSUZ_J01791, EUGRSUZ_H04049, EUGRSUZ_E02757, A0A059D892, A0A059D8S0
Cytochrome P450, E-class, group I: A0A058ZSQ4, EUGRSUZ_L01189, EUGRSUZ_L01108, EUGRSUZ_L01107, EUGRSUZ_K01306, EUGRSUZ_K01025, EUGRSUZ_K01977, EUGRSUZ_K02392, EUGRSUZ_K03297, EUGRSUZ_J00477, EUGRSUZ_J01022, EUGRSUZ_I01315, EUGRSUZ_H01140, EUGRSUZ_H01126, EUGRSUZ_H01134, EUGRSUZ_H01144, EUGRSUZ_H01137, EUGRSUZ_H01953, EUGRSUZ_H02256, EUGRSUZ_H02259, EUGRSUZ_H04234, EUGRSUZ_H04849, EUGRSUZ_G00587, EUGRSUZ_G00593, EUGRSUZ_G00595, EUGRSUZ_G01318, EUGRSUZ_G03310, A0A059BIU6, EUGRSUZ_F00147, EUGRSUZ_F00148, EUGRSUZ_F00146, EUGRSUZ_F00548, A0A059BLX4, EUGRSUZ_F01383, EUGRSUZ_F01396, EUGRSUZ_F01487, EUGRSUZ_F01551, EUGRSUZ_F04251, EUGRSUZ_E00023, EUGRSUZ_D01067, EUGRSUZ_D00767, A0A059CHS3, A0A059CI61, EUGRSUZ_D02439, EUGRSUZ_B00405, EUGRSUZ_B01205, EUGRSUZ_B01199, EUGRSUZ_B01208, EUGRSUZ_B01207, EUGRSUZ_B01976, EUGRSUZ_B01805, EUGRSUZ_B01983, EUGRSUZ_B03255, EUGRSUZ_B03128, EUGRSUZ_A02781
Cytochrome P450, E-class, group I: A0A058ZSQ4, EUGRSUZ_L01189, EUGRSUZ_L01108, EUGRSUZ_L01107, EUGRSUZ_K01306, EUGRSUZ_K01977, EUGRSUZ_K02392, EUGRSUZ_I01315, EUGRSUZ_H01140, EUGRSUZ_H01126, EUGRSUZ_H01134, EUGRSUZ_H01144, EUGRSUZ_H01953, EUGRSUZ_H02256, EUGRSUZ_H04234, EUGRSUZ_G00587, EUGRSUZ_G00593, EUGRSUZ_G00595, EUGRSUZ_G01318, EUGRSUZ_G03310, A0A059BIU6, EUGRSUZ_F00147, EUGRSUZ_F00148, EUGRSUZ_F00548, A0A059BLX4, EUGRSUZ_F01383, EUGRSUZ_F01396, EUGRSUZ_F01487, EUGRSUZ_F01551, EUGRSUZ_F04251, EUGRSUZ_D01067, EUGRSUZ_D00767, A0A059CHS3, A0A059CI61, EUGRSUZ_D02439, EUGRSUZ_B00405, EUGRSUZ_B01205, EUGRSUZ_B01199, EUGRSUZ_B01207, EUGRSUZ_B01805, EUGRSUZ_B01983, EUGRSUZ_B03128, EUGRSUZ_A02781
Mixed, incl. Phytosteroid biosynthetic process, and TonB box, conserved site: A0A058ZSQ4, EUGRSUZ_L01189, EUGRSUZ_K01977, EUGRSUZ_I01315, EUGRSUZ_H01140, EUGRSUZ_H01144, EUGRSUZ_H01953, EUGRSUZ_H02256, EUGRSUZ_H04234, EUGRSUZ_G00587, EUGRSUZ_G00593, EUGRSUZ_G00595, EUGRSUZ_G01318, EUGRSUZ_F01383, EUGRSUZ_F01396, EUGRSUZ_F01487, EUGRSUZ_F04251, A0A059CHS3, A0A059CI61, EUGRSUZ_B00405, EUGRSUZ_B01199, EUGRSUZ_B01805, EUGRSUZ_B03128
Mostly uncharacterized, incl. TonB box, conserved site, and Gibberellin biosynthetic process: A0A058ZSQ4, EUGRSUZ_L01189, EUGRSUZ_K01977, EUGRSUZ_H01144, EUGRSUZ_H01953, EUGRSUZ_H02256, EUGRSUZ_G00587, EUGRSUZ_G00593, EUGRSUZ_G00595, EUGRSUZ_G01318, EUGRSUZ_F01383, EUGRSUZ_F01487, A0A059CHS3, A0A059CI61, EUGRSUZ_B00405, EUGRSUZ_B01199, EUGRSUZ_B03128
Mixed, incl. Gibberellin biosynthetic process, and Phytoalexin biosynthetic process: A0A058ZSQ4, EUGRSUZ_L01189, EUGRSUZ_K01977, EUGRSUZ_H01144, EUGRSUZ_H01953, EUGRSUZ_G00587, EUGRSUZ_G00593, EUGRSUZ_G00595, EUGRSUZ_F01383, EUGRSUZ_F01487, A0A059CHS3, A0A059CI61
Mixed, incl. Gibberellin biosynthetic process, and Phytoalexin biosynthetic process: EUGRSUZ_K01977, EUGRSUZ_H01144, EUGRSUZ_G00587, EUGRSUZ_G00593, EUGRSUZ_G00595, EUGRSUZ_F01487, A0A059CHS3
Mixed, incl. Cytochrome P450, B-class, and Cytochrome P450, E-class, group IV: EUGRSUZ_I01315, EUGRSUZ_H01140, EUGRSUZ_H04234, EUGRSUZ_F01396, EUGRSUZ_F04251, EUGRSUZ_B01805
Mixed, incl. Sesquiterpenoid catabolic process, and Phytoalexin biosynthetic process: EUGRSUZ_L01108, EUGRSUZ_L01107, EUGRSUZ_K01306, EUGRSUZ_K02392, EUGRSUZ_H01126, EUGRSUZ_H01134, EUGRSUZ_G03310, A0A059BIU6, EUGRSUZ_F00147, EUGRSUZ_F00148, EUGRSUZ_F00548, A0A059BLX4, EUGRSUZ_F01551, EUGRSUZ_D01067, EUGRSUZ_D00767, EUGRSUZ_D02439, EUGRSUZ_B01205, EUGRSUZ_B01207, EUGRSUZ_B01983, EUGRSUZ_A02781
Mixed, incl. Sesquiterpenoid catabolic process, and Phytoalexin biosynthetic process: EUGRSUZ_L01108, EUGRSUZ_K02392, EUGRSUZ_H01126, EUGRSUZ_H01134, EUGRSUZ_F00147, A0A059BLX4, EUGRSUZ_D01067, EUGRSUZ_D00767, EUGRSUZ_D02439, EUGRSUZ_B01207, EUGRSUZ_B01983, EUGRSUZ_A02781
Mixed, incl. Sesquiterpenoid catabolic process, and Phytoalexin biosynthetic process: EUGRSUZ_L01108, EUGRSUZ_K02392, EUGRSUZ_H01134, EUGRSUZ_D01067, EUGRSUZ_D00767, EUGRSUZ_B01983
Mixed, incl. Sesquiterpenoid catabolic process, and Phytoalexin biosynthetic process: EUGRSUZ_H01126, EUGRSUZ_F00147, A0A059BLX4, EUGRSUZ_B01207, EUGRSUZ_A02781
Mixed, incl. Sesquiterpenoid catabolic process, and Phytoalexin biosynthetic process: EUGRSUZ_L01107, EUGRSUZ_K01306, A0A059BIU6, EUGRSUZ_F00548, EUGRSUZ_F01551, EUGRSUZ_B01205
Mixed, incl. Alkane 1-monooxygenase activity, and Wax biosynthetic process: EUGRSUZ_K01025, EUGRSUZ_J00477, EUGRSUZ_H04849, EUGRSUZ_E00023, EUGRSUZ_B03255
Wax biosynthetic process, and Cytochrome P450: EUGRSUZ_L01624, EUGRSUZ_L02323, EUGRSUZ_L01185, A0A058ZUY8, EUGRSUZ_K01015, EUGRSUZ_K01819, EUGRSUZ_K03294, A0A059ADB0, EUGRSUZ_I00772, EUGRSUZ_I01651, EUGRSUZ_I01217, A0A059APS6, EUGRSUZ_H01121, EUGRSUZ_H01127, EUGRSUZ_H01375, A0A059AYH9, EUGRSUZ_H01952, EUGRSUZ_H02456, EUGRSUZ_H04855, EUGRSUZ_H04869, EUGRSUZ_H04857, EUGRSUZ_H04870, EUGRSUZ_H04847, EUGRSUZ_H04853, EUGRSUZ_H04866, EUGRSUZ_G00582, EUGRSUZ_G00589, A0A059BJF2, EUGRSUZ_F00151, A0A059BKF2, EUGRSUZ_F00796, EUGRSUZ_F01382, EUGRSUZ_F01390, EUGRSUZ_F01500, EUGRSUZ_F01549, EUGRSUZ_E01359, A0A059C4N4, EUGRSUZ_E01361, EUGRSUZ_D00766, EUGRSUZ_D01197, EUGRSUZ_D01956, EUGRSUZ_D02005, EUGRSUZ_C00326, EUGRSUZ_C00482, EUGRSUZ_B00190, EUGRSUZ_B00579, A0A059D3Y4, EUGRSUZ_B01804, A0A059D4J4, EUGRSUZ_B03253, EUGRSUZ_A01523, EUGRSUZ_A02779
Cytochrome P450: EUGRSUZ_L01624, EUGRSUZ_L02323, EUGRSUZ_L01185, A0A058ZUY8, EUGRSUZ_K03294, A0A059ADB0, EUGRSUZ_I01651, EUGRSUZ_I01217, A0A059APS6, EUGRSUZ_H01121, EUGRSUZ_H01127, EUGRSUZ_H01375, A0A059AYH9, EUGRSUZ_H01952, EUGRSUZ_H02456, EUGRSUZ_H04870, EUGRSUZ_H04866, EUGRSUZ_G00589, A0A059BJF2, EUGRSUZ_F00151, A0A059BKF2, EUGRSUZ_F00796, EUGRSUZ_E01359, A0A059C4N4, EUGRSUZ_E01361, EUGRSUZ_D01197, EUGRSUZ_D02005, EUGRSUZ_C00482, A0A059D3Y4, EUGRSUZ_B01804, A0A059D4J4, EUGRSUZ_B03253, EUGRSUZ_A01523, EUGRSUZ_A02779
Cytochrome P450: EUGRSUZ_L02323, EUGRSUZ_L01185, A0A058ZUY8, EUGRSUZ_K03294, A0A059ADB0, EUGRSUZ_I01651, EUGRSUZ_I01217, A0A059APS6, EUGRSUZ_H01121, EUGRSUZ_H01127, EUGRSUZ_H01375, A0A059AYH9, EUGRSUZ_H01952, EUGRSUZ_H04870, EUGRSUZ_H04866, EUGRSUZ_G00589, A0A059BJF2, EUGRSUZ_F00796, EUGRSUZ_E01359, A0A059C4N4, EUGRSUZ_E01361, EUGRSUZ_D01197, EUGRSUZ_D02005, A0A059D3Y4, A0A059D4J4, EUGRSUZ_B03253, EUGRSUZ_A02779
Mostly uncharacterized, incl. Monoterpene metabolic process, and Wax biosynthetic process: EUGRSUZ_L02323, EUGRSUZ_L01185, A0A058ZUY8, EUGRSUZ_K03294, A0A059ADB0, EUGRSUZ_I01651, A0A059APS6, EUGRSUZ_H01121, EUGRSUZ_H01127, EUGRSUZ_H01375, A0A059AYH9, EUGRSUZ_H01952, EUGRSUZ_H04870, EUGRSUZ_H04866, EUGRSUZ_G00589, EUGRSUZ_F00796, EUGRSUZ_D01197, EUGRSUZ_D02005, A0A059D4J4, EUGRSUZ_B03253, EUGRSUZ_A02779
Mostly uncharacterized, incl. Monoterpene metabolic process, and Sesquiterpenoid catabolic process: EUGRSUZ_L02323, EUGRSUZ_L01185, EUGRSUZ_K03294, A0A059ADB0, EUGRSUZ_I01651, A0A059APS6, EUGRSUZ_H01121, A0A059AYH9, EUGRSUZ_H04870, EUGRSUZ_F00796, EUGRSUZ_D01197, EUGRSUZ_D02005, A0A059D4J4, EUGRSUZ_B03253, EUGRSUZ_A02779
Mixed, incl. Monoterpene metabolic process, and Sesquiterpenoid catabolic process: EUGRSUZ_L02323, EUGRSUZ_L01185, A0A059ADB0, A0A059AYH9, EUGRSUZ_F00796, EUGRSUZ_D02005, EUGRSUZ_A02779
Mixed, incl. Response to arsenic-containing substance, and Brassinosteroid biosynthesis: EUGRSUZ_K03294, A0A059APS6, EUGRSUZ_H04870, EUGRSUZ_D01197, A0A059D4J4
Mixed, incl. Wax biosynthetic process, and Gibberellin catabolic process: A0A058ZUY8, EUGRSUZ_H01127, EUGRSUZ_H01375, EUGRSUZ_H01952, EUGRSUZ_H04866, EUGRSUZ_G00589
Mixed, incl. Brassinosteroid biosynthesis, and Cytochrome P450, E-class, group IV: EUGRSUZ_I01217, A0A059BJF2, A0A059C4N4, EUGRSUZ_E01361, A0A059D3Y4
Mixed, incl. Wax biosynthetic process, and Brassinosteroid biosynthesis: EUGRSUZ_K01015, EUGRSUZ_I00772, EUGRSUZ_H04855, EUGRSUZ_H04857, EUGRSUZ_H04847, EUGRSUZ_H04853, EUGRSUZ_G00582, EUGRSUZ_F01382, EUGRSUZ_F01500, EUGRSUZ_F01549, EUGRSUZ_D00766, EUGRSUZ_D01956, EUGRSUZ_C00326, EUGRSUZ_B00190, EUGRSUZ_B00579
Mixed, incl. Wax biosynthetic process, and Toxin biosynthetic process: EUGRSUZ_K01015, EUGRSUZ_I00772, EUGRSUZ_H04857, EUGRSUZ_H04847, EUGRSUZ_H04853, EUGRSUZ_G00582, EUGRSUZ_F01500, EUGRSUZ_F01549, EUGRSUZ_D01956, EUGRSUZ_C00326
Mixed, incl. Wax biosynthetic process, and Toxin biosynthetic process: EUGRSUZ_K01015, EUGRSUZ_I00772, EUGRSUZ_H04857, EUGRSUZ_F01549, EUGRSUZ_D01956
Mixed, incl. Brassinosteroid biosynthesis, and Wax biosynthetic process: EUGRSUZ_H04855, EUGRSUZ_F01382, EUGRSUZ_D00766, EUGRSUZ_B00190, EUGRSUZ_B00579
Mixed, incl. Cytochrome P450, E-class, group IV, and Indole-containing compound metabolic process: EUGRSUZ_J00095, EUGRSUZ_I00797, EUGRSUZ_H01138, EUGRSUZ_H04878, EUGRSUZ_F00153, EUGRSUZ_E01358, EUGRSUZ_E01360, EUGRSUZ_E01363, EUGRSUZ_D01192, EUGRSUZ_B01979
Cytochrome P450, conserved site: EUGRSUZ_H01138, EUGRSUZ_F00153, EUGRSUZ_E01363, EUGRSUZ_D01192, EUGRSUZ_B01979
Mixed, incl. Cytochrome P450, E-class, group IV, and Gibberellin catabolic process: EUGRSUZ_H01143, EUGRSUZ_F02408, EUGRSUZ_D01193, EUGRSUZ_B00119, EUGRSUZ_B04037
Mixed, incl. Wax biosynthetic process, and Indole-containing compound metabolic process: EUGRSUZ_H02247, EUGRSUZ_H04860, EUGRSUZ_F01380, EUGRSUZ_E00470, EUGRSUZ_D01190
Mixed, incl. Skotomorphogenesis, and Brassinosteroid homeostasis: EUGRSUZ_L00956, EUGRSUZ_K01307, EUGRSUZ_I01718, EUGRSUZ_H00762, EUGRSUZ_H01131, EUGRSUZ_H01122, EUGRSUZ_H01124, EUGRSUZ_G01850, EUGRSUZ_G01855, EUGRSUZ_F01400, EUGRSUZ_F01492, EUGRSUZ_F01386, EUGRSUZ_F01392, EUGRSUZ_D02644, EUGRSUZ_A02420
Brassinosteroid homeostasis, and Cytochrome P450, conserved site: EUGRSUZ_H00762, EUGRSUZ_H01124, EUGRSUZ_G01855, EUGRSUZ_F01392, EUGRSUZ_D02644
Skotomorphogenesis, and Cytochrome P450, conserved site: EUGRSUZ_I01718, EUGRSUZ_H01131, EUGRSUZ_F01400, EUGRSUZ_F01492, EUGRSUZ_F01386, EUGRSUZ_A02420
Mixed, incl. Cytochrome P450, E-class, group IV, and Toxin biosynthetic process: EUGRSUZ_L02217, EUGRSUZ_H01125, EUGRSUZ_F04490, EUGRSUZ_D01918, EUGRSUZ_B00114
Mixed, incl. Sporopollenin biosynthetic process, and Cytochrome P450, E-class, group IV: EUGRSUZ_L02168, EUGRSUZ_L01872, EUGRSUZ_L01780, EUGRSUZ_H03582, EUGRSUZ_G01853, EUGRSUZ_G03309, EUGRSUZ_F01387, A0A059C9D0, EUGRSUZ_D00210, EUGRSUZ_D01639, EUGRSUZ_D02440, EUGRSUZ_B00116, A0A059CYF0, EUGRSUZ_B00115, EUGRSUZ_B01978, EUGRSUZ_B01987, EUGRSUZ_B03248
Mixed, incl. Cytochrome P450, E-class, group IV, and Brassinosteroid homeostasis: EUGRSUZ_L01872, EUGRSUZ_L01780, EUGRSUZ_H03582, EUGRSUZ_G01853, EUGRSUZ_G03309, EUGRSUZ_F01387, A0A059C9D0, EUGRSUZ_D00210, EUGRSUZ_D01639, EUGRSUZ_B00116, A0A059CYF0, EUGRSUZ_B01978
Mixed, incl. Phytoalexin biosynthetic process, and Cytochrome P450, E-class, group IV: EUGRSUZ_L01780, EUGRSUZ_G03309, EUGRSUZ_D00210, EUGRSUZ_D01639, EUGRSUZ_B01978
